MapMan bin: Nutrient uptake > metal homeostasis > iron
Species: Oryza brachyantha
Database: MapMan bin assignment (PLAZA 5.0)
Identifier: 25.4.2
Parent bin: Nutrient uptake > metal homeostasis
Child terms with annotated genes: Nutrient uptake > metal homeostasis > iron > regulation (12); Nutrient uptake > metal homeostasis > iron > chelation-based strategy uptake (25); Nutrient uptake > metal homeostasis > iron > iron storage (6); Nutrient uptake > metal homeostasis > iron > long-distance iron transport (8)

Nutrient uptake > metal homeostasis > iron > regulation (12):
- LOC102719624 (transcription factor BHLH062-like)
- LOC102722036 (transcription factor BHLH062)
- LOC102709928 (zinc finger protein BRUTUS-like)
- LOC102699735 (protein IRON-RELATED TRANSCRIPTION FACTOR 2-like)
- OB12G26450
- OB03G19470
- OB07G23510
- LOC102705326 (protein IRON-RELATED TRANSCRIPTION FACTOR 3-like)
- LOC102710323 (transcription factor ILR3-like)
- OB03G36530
- LOC102717844 (zinc finger protein BRUTUS-like)
- OB0197G10010

Nutrient uptake > metal homeostasis > iron > chelation-based strategy uptake (25):
- OB05G17910
- LOC102716406 (probable metal-nicotianamine transporter YSL10)
- LOC102719654 (deoxymugineic acid synthase 1)
- OB05G17830
- OB04G26250
- LOC102719107 (probable metal-nicotianamine transporter YSL9)
- LOC102711499 (nicotianamine aminotransferase 1-like)
- OB07G32580
- LOC102699669 (nicotianamine synthase 1)
- OB02G33340
- OB01G18960
- LOC102712722 (probable metal-nicotianamine transporter YSL11)
- LOC102702260 (metal-nicotianamine transporter YSL2)
- OB04G17830
- LOC102715989 (probable metal-nicotianamine transporter YSL18)
- OB04G27330
- OB08G18170
- LOC102711431 (probable metal-nicotianamine transporter YSL3)
- LOC102718661 (2'-deoxymugineic-acid 2'-dioxygenase-like)
- LOC102712441 (probable metal-nicotianamine transporter YSL12)
- OB02G32420
- LOC102706352 (probable metal-nicotianamine transporter YSL7)
- LOC102704590 (probable metal-nicotianamine transporter YSL8)
- OB04G17820
- OB03G24590

Nutrient uptake > metal homeostasis > iron > iron storage (6):
LOC102707335 LOC102716631 LOC102719439 OB02G15970 OB04G22470 OB06G29890

Nutrient uptake > metal homeostasis > iron > long-distance iron transport (8):
- LOC102704018 (protein DETOXIFICATION 42-like)
- LOC102705239 (protein DETOXIFICATION 42-like)
- LOC102711783 (hippocampus abundant transcript 1 protein-like)
- LOC102714748 (solute carrier family 40 member 1-like)
- LOC102716320 (hippocampus abundant transcript 1 protein-like)
- LOC102716350 (protein DETOXIFICATION 42-like)
- LOC102719902 (tetracycline resistance protein, class H)
- OB05G19800
